Multi-process regulation > Rop-GTPase regulatory system > ROP GTPase effector activities
Oryza sativa ssp. indica, MapMan bin assignment (PLAZA 5.0)

Identifier: 27.4.5
Parent bin: Multi-process regulation > Rop-GTPase regulatory system
Child terms with annotated genes: Multi-process regulation > Rop-GTPase regulatory system > ROP GTPase effector activities > GTPase effector (RIP) (3); Multi-process regulation > Rop-GTPase regulatory system > ROP GTPase effector activities > GTPase effector (RIC) (8); Multi-process regulation > Rop-GTPase regulatory system > ROP GTPase effector activities > GTPase effector (BDR) (8)

Multi-process regulation > Rop-GTPase regulatory system > ROP GTPase effector activities > GTPase effector (RIP) (3):
OsR498G0509630100.01, OsR498G0102023400.01, OsR498G0102275800.01

Multi-process regulation > Rop-GTPase regulatory system > ROP GTPase effector activities > GTPase effector (RIC) (8):
OsR498G0102422100.01, OsR498G0102577800.01, OsR498G0203020500.01, OsR498G0307366700.01, OsR498G0409322200.01, OsR498G0613194600.01, OsR498G0714182900.01, OsR498G1120122500.01

Multi-process regulation > Rop-GTPase regulatory system > ROP GTPase effector activities > GTPase effector (BDR) (8):
OsR498G0102047800.01 OsR498G0305288700.01 OsR498G0305641300.01 OsR498G0306528600.01 OsR498G0510155400.01 OsR498G0714678000.01 OsR498G1018705400.01 OsR498G1221947400.01
